EMBL GEMs Albimonas donghaensis DSM 17890: Cofactor and Prosthetic Group Biosynthesis
Organism: Albimonas donghaensis DSM 17890
122 reactions and 100 genes.
The model file names no subsystems; reactions are grouped by the subsystem or pathway that their identifiers have in BiGG, VMH, KEGG or MetaCyc, so a group may be only a fragment of its pathway.

1. 4-aminobenzoate synthase (ADCL), EC 4.1.3.38
   4-amino-4-deoxychorismate -> 4-Aminobenzoate + H+ + Pyruvate  (cytosol)
   Genes: mltG [WP_092679787_1]

2. Dihydropteroate synthase (DHPS2), EC 2.5.1.15
   4-Aminobenzoate + 6-hydroxymethyl-dihydropterin pyrophosphate -> Dihydropteroate + Diphosphate  (cytosol)

3. Dihydrofolate synthase (DHFS), EC 6.3.2.17
   ATP + Dihydropteroate + L-Glutamate -> ADP + 7,8-Dihydrofolate + H+ + Phosphate  (cytosol)
   Genes: BLV24_RS11865 [WP_092682101_1]

4. Dihydrofolate reductase (DHFR), EC 1.5.1.3
   7,8-Dihydrofolate + H+ + Nicotinamide adenine dinucleotide phosphate - reduced <-> Nicotinamide adenine dinucleotide phosphate + 5,6,7,8-Tetrahydrofolate  (cytosol)

5. 1-deoxy-D-xylulose 5-phosphate synthase (DXPS), EC 2.2.1.7
   Glyceraldehyde 3-phosphate + H+ + Pyruvate -> CO2 + 1-deoxy-D-xylulose 5-phosphate  (cytosol)
   Genes: dxs [WP_092681933_1]

6. 1-deoxy-D-xylulose reductoisomerase (DXPRIi), EC 1.1.1.267
   1-deoxy-D-xylulose 5-phosphate + H+ + Nicotinamide adenine dinucleotide phosphate - reduced -> 2-C-methyl-D-erythritol 4-phosphate + Nicotinamide adenine dinucleotide phosphate  (cytosol)
   Genes: WP_092683857.1

7. 2-C-methyl-D-erythritol 4-phosphate cytidylyltransferase (MEPCT), EC 2.7.7.60
   2-C-methyl-D-erythritol 4-phosphate + CTP + H+ -> 4-(cytidine 5'-diphospho)-2-C-methyl-D-erythritol + Diphosphate  (cytosol)

8. 4-(cytidine 5'-diphospho)-2-C-methyl-D-erythritol kinase (CDPMEK), EC 2.7.1.148
   4-(cytidine 5'-diphospho)-2-C-methyl-D-erythritol + ATP -> 2-phospho-4-(cytidine 5'-diphospho)-2-C-methyl-D-erythritol + ADP + H+  (cytosol)
   Genes: BLV24_RS07625 [WP_092680581_1]

9. 2-C-methyl-D-erythritol 2,4-cyclodiphosphate synthase (MECDPS), EC 4.6.1.12
   2-phospho-4-(cytidine 5'-diphospho)-2-C-methyl-D-erythritol -> 2-C-methyl-D-erythritol 2,4-cyclodiphosphate + CMP  (cytosol)
   Genes: BLV24_RS03720 [WP_092679764_1]

10. 2C-methyl-D-erythritol 2,4 cyclodiphosphate dehydratase (MECDPDH2)
   2-C-methyl-D-erythritol 2,4-cyclodiphosphate + Nicotinamide adenine dinucleotide - reduced -> 1-hydroxy-2-methyl-2-(E)-butenyl 4-diphosphate + H2O + Nicotinamide adenine dinucleotide  (cytosol)
   Genes: ispG [WP_092679752_1]

11. 1-hydroxy-2-methyl-2-(E)-butenyl 4-diphosphate reductase (dmpp) (DMPPS), EC 1.17.1.2
   H+ + 1-hydroxy-2-methyl-2-(E)-butenyl 4-diphosphate + Nicotinamide adenine dinucleotide - reduced -> Dimethylallyl diphosphate + H2O + Nicotinamide adenine dinucleotide  (cytosol)
   Genes: rpsA [WP_092680571_1] or ispH [WP_092681655_1]

12. Dimethylallyltranstransferase (DMATT), EC 2.5.1.1
   Dimethylallyl diphosphate + Isopentenyl diphosphate -> Geranyl diphosphate + Diphosphate  (cytosol)
   Genes: BLV24_RS07620 [WP_092680970_1] or BLV24_RS11905 [WP_092681931_1]

13. Geranyltranstransferase (GRTT), EC 2.5.1.10
   Geranyl diphosphate + Isopentenyl diphosphate -> Farnesyl diphosphate + Diphosphate  (cytosol)
   Genes: BLV24_RS07620 [WP_092680970_1] or BLV24_RS11905 [WP_092681931_1]

14. Heme O synthase (HEMEOS), EC 2.5.1.-
   Farnesyl diphosphate + H2O + Protoheme -> Heme O + Diphosphate  (cytosol)
   Genes: cyoE [WP_092680421_1]

15. Octaprenyl pyrophosphate synthase (OCTDPS), EC 2.5.1.90
   Farnesyl diphosphate + 5 Isopentenyl diphosphate -> All-trans-Octaprenyl diphosphate + 5 Diphosphate  (cytosol)
   Genes: BLV24_RS07620 [WP_092680970_1]

16. 1,4-dihydroxy-2-naphthoate octaprenyltransferase (DHNAOT)
   1,4-Dihydroxy-2-naphthoate + All-trans-Octaprenyl diphosphate -> 2-Demethylmenaquinone 8 + CO2 + H+ + Diphosphate  (cytosol)

17. S-adenosylmethione:2-demethylmenaquinone methyltransferase (AMMQT8_2)
   2-Demethylmenaquinone 8 + S-Adenosyl-L-methionine -> S-Adenosyl-L-homocysteine + H+ + Menaquinone 8  (cytosol)
   Genes: ubiE [WP_092681957_1]

18. Hydroxybenzoate octaprenyltransferase (HBZOPT), EC 2.5.1.39
   4-Hydroxybenzoate + All-trans-Octaprenyl diphosphate -> 3-Octaprenyl-4-hydroxybenzoate + Diphosphate  (cytosol)
   Genes: ubiA [WP_092680430_1]

19. Octaprenyl-hydroxybenzoate decarboxylase (OPHBDC), EC 4.1.1.98
   3-Octaprenyl-4-hydroxybenzoate + H+ -> 2-Octaprenylphenol + CO2  (cytosol)

20. 2-Octaprenylphenol hydroxylase (OPHHX)
   2-Octaprenylphenol + 0.5 O2 -> 2-Octaprenyl-6-hydroxyphenol  (cytosol)
   Genes: ubiB [WP_092681959_1]

21. Undecaprenyl diphosphate synthase (UDCPDPS), EC 2.5.1, 2.5.1.31, 2.5.1.
   Farnesyl diphosphate + 8 Isopentenyl diphosphate -> 8 Diphosphate + Undecaprenyl diphosphate  (cytosol)
   Genes: uppS [WP_092683861_1]

22. 1-hydroxy-2-methyl-2-(E)-butenyl 4-diphosphate reductase (ipdp) (IPDPS), EC 1.17.1.2
   H+ + 1-hydroxy-2-methyl-2-(E)-butenyl 4-diphosphate + Nicotinamide adenine dinucleotide - reduced -> H2O + Isopentenyl diphosphate + Nicotinamide adenine dinucleotide  (cytosol)
   Genes: rpsA [WP_092680571_1] or ispH [WP_092681655_1]

23. Pyridoxine 5'-phosphate synthase (PDX5PS)
   1-deoxy-D-xylulose 5-phosphate + Nicotinamide adenine dinucleotide + O-Phospho-4-hydroxy-L-threonine -> CO2 + H+ + 2 H2O + Nicotinamide adenine dinucleotide - reduced + Pyridoxine 5'-phosphate + Phosphate  (cytosol)

24. Pyridoxine 5'-phosphate oxidase (PDX5POi), EC 1.4.3.5
   O2 + Pyridoxine 5'-phosphate -> Hydrogen peroxide + Pyridoxal 5'-phosphate  (cytosol)
   Genes: pdxH [WP_092683290_1] or WP_092684863.1

25. D-alanine transaminase (ALATA_D2)
   D-Alanine + Pyridoxal 5'-phosphate -> Pyridoxamine 5'-phosphate + Pyruvate  (cytosol)
   Genes: glyA [WP_092679738_1]

26. Hypothetical enyme (HYPOE), EC 3.1.3.74
   H2O + Pyridoxamine 5'-phosphate -> Phosphate + Pyridoxamine  (cytosol)

27. Pyridoxamine kinase (PYDAMK), EC 2.7.1.35
   ATP + Pyridoxamine -> ADP + H+ + Pyridoxamine 5'-phosphate  (cytosol)
   Genes: pdxY [WP_092679438_1]

28. Pyridoxamine 5'-phosphate oxidase (PYAM5PO), EC 1.4.3.5
   H2O + O2 + Pyridoxamine 5'-phosphate -> Hydrogen peroxide + Ammonium + Pyridoxal 5'-phosphate  (cytosol)
   Genes: pdxH [WP_092683290_1] or WP_092684863.1

29. Alanine transaminase (ALATA_L2)
   L-Alanine + Pyridoxal 5'-phosphate -> Pyridoxamine 5'-phosphate + Pyruvate  (cytosol)
   Genes: glyA [WP_092679738_1]

30. Pyridoxal 5-phosphate phosphatase (PYDXPP), EC 3.1.3.74
   H2O + Pyridoxal 5'-phosphate -> Phosphate + Pyridoxal  (cytosol)
   Genes: pdxY [WP_092679438_1]

31. Pyridoxal kinase (PYDXK), EC 2.7.1.35
   ATP + Pyridoxal -> ADP + H+ + Pyridoxal 5'-phosphate  (cytosol)
   Genes: pdxY [WP_092679438_1]

32. Pyridoxine 5-phosphate phosphatase (PDXPP), EC 3.1.3.74
   H2O + Pyridoxine 5'-phosphate -> Phosphate + Pyridoxine  (cytosol)
   Genes: pdxY [WP_092679438_1]

33. Pyridoxine kinase (PYDXNK), EC 2.7.1.35
   ATP + Pyridoxine -> ADP + H+ + Pyridoxine 5'-phosphate  (cytosol)
   Genes: pdxY [WP_092679438_1]

34. Biotin synthase (BTS3r), EC 2.8.1.6
   Dethiobiotin + 2 Sulfur <-> Biotin + Hydrogen sulfide  (cytosol)

35. Cyclic pyranopterin monophosphate synthase (CPMPS), EC 4.1.99.18
   GTP + H2O -> Cyclic pyranopterin monophosphate + Diphosphate  (cytosol)
   Genes: moaC [WP_092679537_1] and moaA [WP_092682277_1]

36. Molybdopterin synthase (MPTS)
   Cyclic pyranopterin monophosphate + Cu2+ + 2 MoaD Protein with thiocarboxylate -> 5 H+ + 2 MoaD Protein with carboxylate + Molybdopterin  (cytosol)
   Genes: moaD [WP_092681146_1] and moaE [WP_092681148_1]

37. Molybdopterin synthase sulfurylase (MPTSS)
   ATP + H+ + MoaD Protein with carboxylate -> MoaD Protein with bound AMP + Diphosphate  (cytosol)
   Genes: WP_092681388.1 or BLV24_RS20675 [WP_092685457_1]

38. MoaD sulfuration (nadh, assumed) (MOADSUx)
   IscS with bound sulfur + MoaD Protein with bound AMP + Nicotinamide adenine dinucleotide - reduced -> AMP + IscS sulfur acceptor protein + MoaD Protein with thiocarboxylate + Nicotinamide adenine dinucleotide  (cytosol)

39. ISC Cysteine desulfuration (ICYSDS)
   L-Cysteine + IscS sulfur acceptor protein -> L-Alanine + IscS with bound sulfur  (cytosol)
   Genes: BLV24_RS03235 [WP_092679677_1]

40. Molybdopterin adenylyltransferase (MPTAT), EC 2.7.7.75
   ATP + H+ + Molybdopterin -> Adenylated molybdopterin + Diphosphate  (cytosol)
   Genes: moaB [WP_092679264_1]

41. Bis-molybdenum cofactor synthase (BMOCOS)
   Molybdenum cofactor + Adenylated molybdopterin -> AMP + Bis-molybdenum cofactor + Cu2+  (cytosol)
   Genes: BLV24_RS02430 [WP_092680230_1]

42. Bis-molybdopterin guanine dinucleotide synthase (single GDP) (BMOGDS1)
   Bis-molybdenum cofactor + GTP + H+ -> Bis-molybdopterin mono-guanine dinucleotide + Diphosphate  (cytosol)
   Genes: mobB [WP_092681787_1] or mobA [WP_092681789_1] or BLV24_RS11485 [WP_092681791_1] or (mobB [WP_092681787_1] and mobA [WP_092681789_1])

43. Bis-molybdopterin guanine dinucleotide synthase (BMOGDS2)
   Bis-molybdopterin mono-guanine dinucleotide + GTP + H+ -> Bis-molybdopterin guanine dinucleotide + Diphosphate  (cytosol)
   Genes: mobB [WP_092681787_1] or mobA [WP_092681789_1] or BLV24_RS11485 [WP_092681791_1] or (mobB [WP_092681787_1] and mobA [WP_092681789_1])

44. Molybdenum cofactor synthase (MOCOS)
   2 H+ + Molybdate + Adenylated molybdopterin -> AMP + Cu2+ + H2O + Molybdenum cofactor  (cytosol)
   Genes: BLV24_RS02430 [WP_092680230_1]

45. 3,4-Dihydroxy-2-butanone-4-phosphate synthase (DB4PS), EC 4.1.99.12
   D-Ribulose 5-phosphate -> 3,4-dihydroxy-2-butanone 4-phosphate + Formate + H+  (cytosol)
   Genes: ribA [WP_092681726_1] or ribB [WP_092682191_1]

46. Riboflavin synthase (RBFSa), EC 2.5.1.78
   4-(1-D-Ribitylamino)-5-aminouracil + 3,4-dihydroxy-2-butanone 4-phosphate -> 6,7-Dimethyl-8-(1-D-ribityl)lumazine + 2 H2O + Phosphate  (cytosol)
   Genes: BLV24_RS07930 [WP_092680635_1] or BLV24_RS12365 [WP_092682193_1] or (BLV24_RS12345 [WP_092682185_1] and BLV24_RS12365 [WP_092682193_1])

47. Riboflavin synthase (RBFSb), EC 2.5.1.9
   2 6,7-Dimethyl-8-(1-D-ribityl)lumazine -> 4-(1-D-Ribitylamino)-5-aminouracil + Riboflavin  (cytosol)
   Genes: BLV24_RS12345 [WP_092682185_1] or BLV24_RS12365 [WP_092682193_1] or (BLV24_RS12345 [WP_092682185_1] and BLV24_RS12365 [WP_092682193_1])

48. Riboflavin kinase (RBFK), EC 2.7.1.26
   ATP + Riboflavin -> ADP + FMN + H+  (cytosol)
   Genes: BLV24_RS18635 [WP_092684661_1]

49. FMN adenylyltransferase (FMNAT), EC 2.7.7.2
   ATP + FMN + H+ -> Flavin adenine dinucleotide oxidized + Diphosphate  (cytosol)
   Genes: BLV24_RS18635 [WP_092684661_1]

50. FMN reductase (FMNRx), EC 1.5.1.42
   FMN + H+ + Nicotinamide adenine dinucleotide - reduced -> Reduced FMN + Nicotinamide adenine dinucleotide  (cytosol)
   Genes: BLV24_RS04510 [WP_092679908_1] or BLV24_RS12080 [WP_092681991_1]

51. FMN reductase (FMNRx2), EC 1.5.1.39
   FMN + H+ + Nicotinamide adenine dinucleotide phosphate - reduced -> Reduced FMN + Nicotinamide adenine dinucleotide phosphate  (cytosol)
   Genes: BLV24_RS12080 [WP_092681991_1]

52. 1,4-dihydroxy-2-napthoyl-CoA synthase (DHNCOAS)
   H+ + O-Succinylbenzoyl-CoA -> 1,4-dihydroxy-2-napthoyl-CoA + H2O  (cytosol)

53. 1,4-dihydroxy-2-napthoyl-CoA thioesterase (DHNCOAT)
   1,4-dihydroxy-2-napthoyl-CoA + H2O -> Coenzyme A + 1,4-Dihydroxy-2-naphthoate + H+  (cytosol)
   Genes: ybgC [WP_092680551_1]

54. 1-Deoxy-D-xylulose kinase (DXYLK), EC 2.7.1
   ATP + 1-deoxy-D-xylulose -> ADP + 1-deoxy-D-xylulose 5-phosphate + H+  (cytosol)
   Genes: WP_092683389.1

55. Erythrose 4-phosphate dehydrogenase (E4PD), EC 1.2.1.72
   D-Erythrose 4-phosphate + H2O + Nicotinamide adenine dinucleotide <-> 4-Phospho-D-erythronate + 2 H+ + Nicotinamide adenine dinucleotide - reduced  (cytosol)
   Genes: gap [WP_092679399_1]

56. Erythronate 4-phosphate (4per) dehydrogenase (PERD), EC 1.1.1.290
   4-Phospho-D-erythronate + Nicotinamide adenine dinucleotide <-> H+ + Nicotinamide adenine dinucleotide - reduced + 2-Oxo-3-hydroxy-4-phosphobutanoate  (cytosol)

57. O-Phospho-4-hydroxy-L-threonine:2-oxoglutarate aminotransferase (OHPBAT), EC 2.6.1.52
   L-Glutamate + 2-Oxo-3-hydroxy-4-phosphobutanoate <-> 2-Oxoglutarate + O-Phospho-4-hydroxy-L-threonine  (cytosol)

58. 4-Hydroxy-L-threonine synthase (4HTHRS), EC 4.2.3.1
   H2O + O-Phospho-4-hydroxy-L-threonine -> 4-Hydroxy-L-threonine + Phosphate  (cytosol)
   Genes: thrC [WP_092681819_1]

59. FAD reductase (FADRx), EC 1.5.1.45
   Flavin adenine dinucleotide oxidized + H+ + Nicotinamide adenine dinucleotide - reduced -> Flavin adenine dinucleotide reduced + Nicotinamide adenine dinucleotide  (cytosol)
   Genes: WP_092680208.1

60. GDP diphosphokinase (GDPDPK), EC 2.7.6.5
   ATP + GDP -> AMP + H+ + Guanosine 3',5'-bis(diphosphate)  (cytosol)

61. Guanosine-3',5'-bis(diphosphate) 3'-diphosphatase (PPGPPDP), EC 3.1.7.2
   H2O + Guanosine 3',5'-bis(diphosphate) -> GDP + Diphosphate  (cytosol)
   Genes: mazG [WP_092679811_1]

62. Gamma-glutamylcysteine synthetase (GLUCYS), EC 6.3.2.2
   ATP + L-Cysteine + L-Glutamate -> ADP + Gamma-L-Glutamyl-L-cysteine + H+ + Phosphate  (cytosol)
   Genes: WP_092681835.1

63. Glutathione synthetase (GTHS), EC 6.3.2.3
   ATP + Gamma-L-Glutamyl-L-cysteine + Glycine -> ADP + Reduced glutathione + H+ + Phosphate  (cytosol)
   Genes: gshB [WP_092681535_1]

64. Formaldehyde glutathione ligase (spontaneous) (FALGTHLs), EC 4.4.1.22
   Formaldehyde + Reduced glutathione <-> Hydroxymethylglutathione  (cytosol)
   Genes: none (spontaneous)

65. Formaldehyde dehydrogenase (FALDH2), EC 1.1.1, 1.1.1.284
   Hydroxymethylglutathione + Nicotinamide adenine dinucleotide <-> S-Formylglutathione + H+ + Nicotinamide adenine dinucleotide - reduced  (cytosol)
   Genes: BLV24_RS07065 [WP_092680478_1]

66. S-Formylglutathione hydralase (SFGTHi), EC 3.1.2.12
   S-Formylglutathione + H2O -> Formate + Reduced glutathione + H+  (cytosol)

67. Glutathione oxidoreductase (GTHOr), EC 1.8.1.7
   Oxidized glutathione + H+ + Nicotinamide adenine dinucleotide phosphate - reduced <-> 2 Reduced glutathione + Nicotinamide adenine dinucleotide phosphate  (cytosol)
   Genes: gor [WP_092679654_1]

68. Glutathione hydralase (periplasmic) (GTHRDHpp), EC 3.4.19, 3.4.19.13
   Reduced glutathione + H2O -> Cys-Gly + L-Glutamate  (periplasm)
   Genes: WP_092681835.1

69. GTP cyclohydrolase I (GTPCI), EC 3.5.4.16
   GTP + H2O -> 2-Amino-4-hydroxy-6-(erythro-1,2,3-trihydroxypropyl)dihydropteridine triphosphate + Formate + H+  (cytosol)
   Genes: queF [WP_092680673_1]

70. Dihydroneopterin triphosphate pyrophosphatase (DNTPPA), EC 3.6.1.67
   2-Amino-4-hydroxy-6-(erythro-1,2,3-trihydroxypropyl)dihydropteridine triphosphate + H2O -> Dihydroneopterin monophosphate + H+ + Diphosphate  (cytosol)
   Genes: BLV24_RS22200 [WP_092679265_1] or BLV24_RS02130 [WP_092679482_1] or BLV24_RS06820 [WP_092680433_1] or BLV24_RS10865 [WP_092681559_1] or recQ [WP_092682476_1]

71. Dihydroneopterin monophosphate dephosphorylase (DNMPPA), EC 3.6.1.-
   Dihydroneopterin monophosphate + H2O -> Dihydroneopterin + Phosphate  (cytosol)
   Genes: BLV24_RS06820 [WP_092680433_1] or BLV24_RS10865 [WP_092681559_1] or recQ [WP_092682476_1]

72. Dihydroneopterin aldolase reversible (DHNPA2r), EC 4.1.2.25
   Dihydroneopterin <-> 6-hydroxymethyl dihydropterin + Glycolaldehyde  (cytosol)
   Genes: fsa [WP_092681879_1]

73. 6-hydroxymethyl-dihydropterin pyrophosphokinase (HPPK2), EC 2.7.6.3
   6-hydroxymethyl dihydropterin + ATP -> 6-hydroxymethyl-dihydropterin pyrophosphate + AMP + H+  (cytosol)

74. GTP cyclohydrolase II (25drapp) (GTPCII2), EC 3.5.4.25
   GTP + 3 H2O -> 2,5-Diamino-6-(ribosylamino)-4-(3H)-pyrimidinone 5'-phosphate + Formate + 2 H+ + Diphosphate  (cytosol)
   Genes: ribA [WP_092681726_1] or ribB [WP_092682191_1]

75. Diaminohydroxyphosphoribosylaminopryrimidine deaminase (25drapp) (DHPPDA2), EC 3.5.4.26
   2,5-Diamino-6-(ribosylamino)-4-(3H)-pyrimidinone 5'-phosphate + H+ + H2O -> 5-Amino-6-(5'-phosphoribosylamino)uracil + Ammonium  (cytosol)
   Genes: WP_092680256.1

76. 5-amino-6-(5-phosphoribosylamino)uracil reductase (APRAUR), EC 1.1.1.193
   5-Amino-6-(5'-phosphoribosylamino)uracil + H+ + Nicotinamide adenine dinucleotide phosphate - reduced -> 5-Amino-6-(5'-phosphoribitylamino)uracil + Nicotinamide adenine dinucleotide phosphate  (cytosol)
   Genes: WP_092680256.1

77. Pyrimidine phosphatase (PMDPHT), EC 3.1.3.-
   5-Amino-6-(5'-phosphoribitylamino)uracil + H2O -> 4-(1-D-Ribitylamino)-5-aminouracil + Phosphate  (cytosol)

78. GTP diphosphokinase (GTPDPK), EC 2.7.6.5
   ATP + GTP -> AMP + Guanosine 3'-diphosphate 5'-triphosphate + H+  (cytosol)

79. Guanosine 3'-diphosphate 5'-triphosphate 3'-diphosphatase (GDPTPDP), EC 3.1.7.2
   Guanosine 3'-diphosphate 5'-triphosphate + H2O -> GTP + Diphosphate  (cytosol)
   Genes: mazG [WP_092679811_1]

80. Hydroxyethylthiazole kinase (HETZK), EC 2.7.1.50
   4-Methyl-5-(2-hydroxyethyl)-thiazole + ATP -> 4-Methyl-5-(2-phosphoethyl)-thiazole + ADP + H+  (cytosol)
   Genes: WP_092680208.1

81. Thiamine-phosphate diphosphorylase (TMPPP), EC 2.5.1.3
   2-Methyl-4-amino-5-hydroxymethylpyrimidine diphosphate + 4-Methyl-5-(2-phosphoethyl)-thiazole + H+ -> Diphosphate + Thiamin monophosphate  (cytosol)
   Genes: thiE [WP_092679272_1]

82. Thiamine-phosphate kinase (TMPK), EC 2.7.4.16
   ATP + Thiamin monophosphate -> ADP + Thiamine diphosphate  (cytosol)

83. Hydroxymethylpyrimidine kinase (ATP) (HMPK1), EC 2.7.1.49
   4-Amino-5-hydroxymethyl-2-methylpyrimidine + ATP -> 4-Amino-2-methyl-5-phosphomethylpyrimidine + ADP + H+  (cytosol)
   Genes: thiD [WP_092679271_1] or pdxY [WP_092679438_1]

84. Phosphomethylpyrimidine kinase (PMPK), EC 2.7.4.7
   4-Amino-2-methyl-5-phosphomethylpyrimidine + ATP -> 2-Methyl-4-amino-5-hydroxymethylpyrimidine diphosphate + ADP  (cytosol)
   Genes: thiD [WP_092679271_1]

85. Lipoyl(octanoyl) transferase (LIPOCT)
   H+ + Octanoyl-ACP (n-C8:0ACP) -> Acyl carrier protein + Octanoate (protein bound)  (cytosol)
   Genes: lipB [WP_092685608_1]

86. Lipoate synthase (LIPOS)
   [4Fe-4S] iron-sulfur cluster + 2 S-Adenosyl-L-methionine + H+ + Nicotinamide adenine dinucleotide + Octanoate (protein bound) -> [2Fe-2S] iron-sulfur cluster + 2 5'-Deoxyadenosine + 2 Fe2+ + Lipoate (protein bound) + 2 L-Methionine + Nicotinamide adenine dinucleotide - reduced  (cytosol)
   Genes: lipA [WP_092681507_1]

87. Biotin synthase (BTS5)
   [2Fe-2S] iron-sulfur cluster + S-Adenosyl-L-methionine + Dethiobiotin -> [2Fe-1S] desulfurated iron-sulfur cluster + Biotin + 5'-Deoxyadenosine + H+ + L-Methionine  (cytosol)

88. SUF [2Fe-2S] regeneration (S2FE2SR)
   [2Fe-1S] desulfurated iron-sulfur cluster + ATP + H2O + SufBCD scaffold complex + SufSE with bound sulfur -> ADP + 5 H+ + Phosphate + SufBCD with bound [2Fe-2S] cluster + SufSE sulfur acceptor complex  (cytosol)
   Genes: sufB [WP_092679678_1] and sufC [WP_092679680_1] and BLV24_RS03255 [WP_092679681_1] and BLV24_RS03275 [WP_092679685_1] and BLV24_RS13535 [WP_092682603_1]

89. SUF [2Fe-2S] Synthesis II (S2FE2SS2)
   ATP + Flavin adenine dinucleotide reduced + 2 Fe2+ + H2O + SufBCD with bound [2Fe-2S] cluster + 2 SufSE with bound sulfur -> ADP + Flavin adenine dinucleotide oxidized + 7 H+ + Phosphate + SufBCD with two bound [2Fe-2S] clusters + 2 SufSE sulfur acceptor complex  (cytosol)

90. SUF [4Fe-4S] Reduction (S4FE4SR)
   Flavin adenine dinucleotide reduced + 2 H+ + SufBCD with two bound [2Fe-2S] clusters -> Flavin adenine dinucleotide oxidized + SufBCD with bound [4Fe-4S] cluster  (cytosol)
   Genes: sufB [WP_092679678_1] and sufC [WP_092679680_1] and BLV24_RS03255 [WP_092679681_1]

91. SUF [4Fe-4S] Transfer (S4FE4ST)
   4 H+ + SufBCD with bound [4Fe-4S] cluster -> [4Fe-4S] iron-sulfur cluster + SufBCD scaffold complex  (cytosol)
   Genes: sufB [WP_092679678_1] and sufC [WP_092679680_1] and BLV24_RS03255 [WP_092679681_1] and BLV24_RS12675 [WP_092682305_1]

92. SUF Cysteine desulfuration (SCYSDS)
   L-Cysteine + SufSE sulfur acceptor complex -> L-Alanine + SufSE with bound sulfur  (cytosol)
   Genes: BLV24_RS03275 [WP_092679685_1] and BLV24_RS13535 [WP_092682603_1]

93. SUF [2Fe-2S] Transfer (S2FE2ST)
   4 H+ + SufBCD with bound [2Fe-2S] cluster -> [2Fe-2S] iron-sulfur cluster + SufBCD scaffold complex  (cytosol)
   Genes: sufB [WP_092679678_1] and sufC [WP_092679680_1] and BLV24_RS03255 [WP_092679681_1] and BLV24_RS12675 [WP_092682305_1]

94. 5'-deoxyadenosine nuclosidase (5DOAN)
   5'-Deoxyadenosine + H2O -> 5'-deoxyribose + Adenine  (cytosol)

95. Ferrochelatase (FCLT), EC 4.99.1.1
   Fe2+ + Protoporphyrin -> 2 H+ + Protoheme  (cytosol)
   Genes: hemH [WP_092679699_1]

96. Sirohydrochlorin ferrochelatase (SHCHF), EC 4.99.1.4
   Fe2+ + Sirohydrochlorin -> 3 H+ + Siroheme  (cytosol)
   Genes: cobA [WP_092680636_1]

97. 3-methyl-2-oxobutanoate hydroxymethyltransferase (MOHMT), EC 2.1.2.11
   3-Methyl-2-oxobutanoate + H2O + 5,10-Methylenetetrahydrofolate -> 2-Dehydropantoate + 5,6,7,8-Tetrahydrofolate  (cytosol)
   Genes: panB [WP_092685108_1]

98. 2-dehydropantoate 2-reductase (DPR), EC 1.1.1.169
   2-Dehydropantoate + H+ + Nicotinamide adenine dinucleotide phosphate - reduced -> Nicotinamide adenine dinucleotide phosphate + (R)-Pantoate  (cytosol)
   Genes: BLV24_RS10720 [WP_092681513_1] or ilvC [WP_092682633_1] or WP_092685063.1 or BLV24_RS19745 [WP_092685065_1]

99. Pantothenate synthase (PANTS), EC 6.3.2.1
   Beta-Alanine + ATP + (R)-Pantoate -> AMP + H+ + (R)-Pantothenate + Diphosphate  (cytosol)
   Genes: WP_092681173.1 or panC [WP_092685110_1]

100. Pantothenate kinase (PNTK), EC 2.7.1.33
   ATP + (R)-Pantothenate -> D-4'-Phosphopantothenate + ADP + H+  (cytosol)
   Genes: BLV24_RS03500 [WP_092679722_1]

101. Phosphopantothenate-cysteine ligase (PPNCL2), EC 6.3.2.5
   D-4'-Phosphopantothenate + CTP + L-Cysteine -> N-((R)-4-Phosphopantothenoyl)-L-cysteine + CMP + H+ + Diphosphate  (cytosol)
   Genes: coaBC [WP_092680649_1]

102. Phosphopantothenoylcysteine decarboxylase (PPCDC), EC 4.1.1.36
   N-((R)-4-Phosphopantothenoyl)-L-cysteine + H+ -> CO2 + Pantetheine 4'-phosphate  (cytosol)
   Genes: coaBC [WP_092680649_1]

103. Pantetheine-phosphate adenylyltransferase (PTPATi), EC 2.7.7.3
   ATP + H+ + Pantetheine 4'-phosphate -> Dephospho-CoA + Diphosphate  (cytosol)
   Genes: coaD [WP_092679758_1]

104. Dephospho-CoA kinase (DPCOAK), EC 2.7.1.24
   ATP + Dephospho-CoA -> ADP + Coenzyme A + H+  (cytosol)
   Genes: coaE [WP_092681691_1]

105. NAD diphosphatase (NADDP), EC 3.6.1.9
   H2O + Nicotinamide adenine dinucleotide -> AMP + 2 H+ + NMN  (cytosol)
   Genes: WP_092682905.1 or ligA [WP_092683494_1]

106. NAD kinase (NADK), EC 2.7.1.23
   ATP + Nicotinamide adenine dinucleotide -> ADP + H+ + Nicotinamide adenine dinucleotide phosphate  (cytosol)
   Genes: BLV24_RS03590 [WP_092679739_1]

107. NAD synthase (nh3) (NADS1), EC 6.3.1.5
   ATP + Deamino-NAD+ + Ammonium -> AMP + H+ + Nicotinamide adenine dinucleotide + Diphosphate  (cytosol)
   Genes: BLV24_RS04055 [WP_092679823_1]

108. Nicotinamidase (NNAM), EC 3.5.1.19
   H2O + Nicotinamide -> Nicotinate + Ammonium  (cytosol)
   Genes: biuH [WP_092679559_1] or pncA [WP_092680381_1]

109. Nicotinic acid mononucleotide pyrophosphorylase (NAMNPP), EC 6.3.4.21
   ATP + H2O + Nicotinate + 5-Phospho-alpha-D-ribose 1-diphosphate -> ADP + Nicotinate D-ribonucleotide + Phosphate + Diphosphate  (cytosol)
   Genes: pncB [WP_092680372_1]

110. Ribosylnicotinamide kinase (RNMK), EC 2.7.1.22
   ATP + N Ribosylnicotinamide C11H15N2O5 -> ADP + H+ + NMN  (cytosol)
   Genes: WP_092683381.1

111. Coproporphyrinogen oxidase (O2 required) (CPPPGO), EC 1.3.3.3
   Coproporphyrinogen III + 2 H+ + O2 -> 2 CO2 + 2 H2O + Protoporphyrinogen IX  (cytosol)
   Genes: WP_092681016.1

112. Protoporphyrinogen oxidase (aerobic) (PPPGO), EC 1.3.3.4
   1.5 O2 + Protoporphyrinogen IX -> 3 H2O + Protoporphyrin  (cytosol)
   Genes: prmC [WP_092679748_1] or hemJ [WP_092681697_1]

113. Oxygen Independent coproporphyrinogen-III oxidase (CPPPGO2), EC 1.3.99.22
   2 S-Adenosyl-L-methionine + Coproporphyrinogen III -> 2 CO2 + 2 5'-Deoxyadenosine + 2 L-Methionine + Protoporphyrinogen IX  (cytosol)
   Genes: hemW [WP_092681527_1]

114. Glutamate-1-semialdehyde aminotransferase (G1SAT), EC 5.4.3.8
   L-Glutamate 1-semialdehyde <-> 5-Amino-4-oxopentanoate  (cytosol)
   Genes: BLV24_RS07360 [WP_092680532_1]

115. Porphobilinogen synthase (PPBNGS), EC 4.2.1.24
   2 5-Amino-4-oxopentanoate -> H+ + 2 H2O + Porphobilinogen  (cytosol)
   Genes: hemB [WP_092684934_1]

116. Hydroxymethylbilane synthase (HMBS), EC 4.3.1.8
   H2O + 4 Porphobilinogen -> Hydroxymethylbilane + 4 Ammonium  (cytosol)
   Genes: hemC [WP_092680504_1]

117. Uroporphyrinogen-III synthase (UPP3S), EC 4.2.1.75
   Hydroxymethylbilane -> H2O + Uroporphyrinogen III  (cytosol)
   Genes: cobA [WP_092680636_1]

118. Uroporphyrinogen methyltransferase (UPP3MT), EC 2.1.1.107
   2 S-Adenosyl-L-methionine + Uroporphyrinogen III -> 2 S-Adenosyl-L-homocysteine + Dihydrosirohydrochlorin + H+  (cytosol)
   Genes: cobA [WP_092680636_1]

119. Sirohydrochlorin dehydrogenase (NAD) (SHCHD2), EC 1.3.1.76
   Dihydrosirohydrochlorin + Nicotinamide adenine dinucleotide -> H+ + Nicotinamide adenine dinucleotide - reduced + Sirohydrochlorin  (cytosol)
   Genes: cobA [WP_092680636_1]

120. Uroporphyrinogen decarboxylase (uroporphyrinogen III) (UPPDC1), EC 4.1.1.37
   4 H+ + Uroporphyrinogen III -> 4 CO2 + Coproporphyrinogen III  (cytosol)
   Genes: hemE [WP_092681695_1]

121. Glutamyl-tRNA reductase (GLUTRR), EC 1.2.1.70
   L-Glutamyl-tRNA(Glu) + H+ + Nicotinamide adenine dinucleotide phosphate - reduced -> L-Glutamate 1-semialdehyde + Nicotinamide adenine dinucleotide phosphate + TRNA (Glu)  (cytosol)

122. Glutamyl-tRNA synthetase (GLUTRS), EC 6.1.1.24
   ATP + L-Glutamate + TRNA (Glu) -> AMP + L-Glutamyl-tRNA(Glu) + Diphosphate  (cytosol)
   Genes: gltX [WP_092679534_1] or BLV24_RS04065 [WP_092679825_1] or gluQRS [WP_092683786_1]